Target: Ppp3cb
Organism: Mus musculus (translated from human by orthology)
Identifier: P48453
Protein name: Serine/threonine-protein phosphatase 2B catalytic subunit beta isoform

Regulation collected from pathway and interaction resources:
1. Calm1 (Calmodulin-1) activates Ppp3cb [HINT, SIGNOR, Wang; PMID 33961781, 35271311, 11796223]
2. Signalling regulators without a cited paper, each activates Ppp3cb: Calm4, Calm5, Calml3, Camk2b, Mtor, Plcg1, Plcg2 [Wang]
3. Ar (Androgen receptor) regulates transcription of Ppp3cb [HTRIdb; PMID 20610535]
4. Foxp3 (Forkhead box protein P3) regulates transcription of Ppp3cb [HTRIdb; PMID 20554955]